Organism: Rattus norvegicus (translated from human by orthology)

Regulation collected from pathway and interaction resources:
Signalling regulators without a cited paper, each activates [this gene product]: A6I3C7 [Cui2007, Wang]; Gnai1, Gnai2, Gnai3 [Wang]
Foxp3 regulates transcription of [this gene product] [HTRIdb; PMID 20554955]
Binding partners, no direction known: Atxn1 [HPRD, SPIKE; PMID 16713569]; Rras2 [HPRD, SPIKE; PMID 12384139, 16713569]

Target: Rapgef4
Identifier: D3KR63